L-alanine degradation via dehydrogenase pathway in Planococcus lenghuensis

Class: Amino-acid degradation. Proteins placed by automatic annotation (unreviewed entries).

Sub-pathway: NH(3) and pyruvate from L-alanine
Step 1 of 1: alanine dehydrogenase (EC 1.4.1.1). Genes: B0X71_06695 (A0A1Q2KXH0)
  L-alanine + NAD(+) + H2O = pyruvate + NH4(+) + NADH + H(+) [RHEA:18405]
